A KEGG organism pathway
Organism: Brevibacillus gelatini (Prokaryotes > Bacteria > Bacilli > Brevibacillus)
Genes are placed on KEGG's reference pathway by orthology. The organism may not use every step.
Only part of this genome's gene assignments is listed here.

[Reaction sequence 1 (genes listed for only part of it)]
Step 1: GTP => Formamidopyrimidine nucleoside triphosphate. GTP + H2O <=> Formamidopyrimidine nucleoside triphosphate (R00428, EC 3.5.4.16). Catalysed by GTP cyclohydrolase IA: folE (AAFJ72_04760), folE (AAFJ72_10030).
Step 2: Formamidopyrimidine nucleoside triphosphate => 2,5-Diaminopyrimidine nucleoside triphosphate. Formamidopyrimidine nucleoside triphosphate + H2O <=> 2,5-Diaminopyrimidine nucleoside triphosphate + Formate (R05046, EC 3.5.4.16). Catalysed by GTP cyclohydrolase IA: folE.
Step 3: 2,5-Diaminopyrimidine nucleoside triphosphate <=> 2,5-Diamino-6-(5'-triphosphoryl-3',4'-trihydroxy-2'-oxopentyl)-amino-4-oxopyrimidine (R05048, EC 3.5.4.16). Catalysed by GTP cyclohydrolase IA: folE.
Step 4: 2,5-Diamino-6-(5'-triphosphoryl-3',4'-trihydroxy-2'-oxopentyl)-amino-4-oxopyrimidine => 7,8-Dihydroneopterin 3'-triphosphate. 7,8-Dihydroneopterin 3'-triphosphate + H2O <=> 2,5-Diamino-6-(5'-triphosphoryl-3',4'-trihydroxy-2'-oxopentyl)-amino-4-oxopyrimidine (R04639, EC 3.5.4.16). Catalysed by GTP cyclohydrolase IA: folE.
Step 5: 7,8-Dihydroneopterin 3'-triphosphate => 6-Carboxy-5,6,7,8-tetrahydropterin. Reaction R09959.
Step 6: 6-Carboxy-5,6,7,8-tetrahydropterin => 7-Carboxy-7-carbaguanine. 6-Carboxy-5,6,7,8-tetrahydropterin <=> 7-Carboxy-7-carbaguanine + Ammonia (R10002, EC 4.3.99.3). Catalysed by 7-carboxy-7-deazaguanine synthase: queE (AAFJ72_16945).
Step 7: 7-Carboxy-7-carbaguanine => 7-Cyano-7-carbaguanine. 2 ATP + Ammonia + 7-Carboxy-7-carbaguanine <=> 2 AMP + 2 Diphosphate + 7-Cyano-7-carbaguanine (R09978, EC 6.3.4.20). Catalysed by 7-cyano-7-deazaguanine synthase: queC (AAFJ72_16935).
Step 8: 7-Cyano-7-carbaguanine => 7-Aminomethyl-7-carbaguanine. 7-Aminomethyl-7-carbaguanine + 2 NADP+ <=> 7-Cyano-7-carbaguanine + 2 NADPH + 2 H+ (R07605, EC 1.7.1.13). Catalysed by 7-cyano-7-deazaguanine reductase: queF (AAFJ72_16950).

[Further reactions]
  7,8-Dihydroneopterin => 6-(Hydroxymethyl)-7,8-dihydropterin. 7,8-Dihydroneopterin <=> Glycolaldehyde + 6-(Hydroxymethyl)-7,8-dihydropterin (R03504, EC 4.1.2.25). Catalysed by 7,8-dihydroneopterin aldolase/epimerase/oxygenase: folB (AAFJ72_01070).
  6-(Hydroxymethyl)-7,8-dihydropterin => 6-Hydroxymethyl-7,8-dihydropterin diphosphate. ATP + 6-(Hydroxymethyl)-7,8-dihydropterin <=> AMP + 6-Hydroxymethyl-7,8-dihydropterin diphosphate (R03503, EC 2.7.6.3). Catalysed by 2-amino-4-hydroxy-6-hydroxymethyldihydropteridine diphosphokinase: folK (AAFJ72_01075).
  6-(Hydroxymethyl)-7,8-dihydropterin => Dihydropteroate. 6-(Hydroxymethyl)-7,8-dihydropterin + 4-Aminobenzoate <=> Dihydropteroate + H2O (R03066, EC 2.5.1.15). Catalysed by dihydropteroate synthase: folP (AAFJ72_01065).
  6-Hydroxymethyl-7,8-dihydropterin diphosphate => Dihydropteroate. 6-Hydroxymethyl-7,8-dihydropterin diphosphate + 4-Aminobenzoate <=> Diphosphate + Dihydropteroate (R03067, EC 2.5.1.15). Catalysed by dihydropteroate synthase: folP.
  GTP => (8S)-3',8-Cyclo-7,8-dihydroguanosine 5'-triphosphate. GTP + S-Adenosyl-L-methionine + Reduced acceptor <=> (8S)-3',8-Cyclo-7,8-dihydroguanosine 5'-triphosphate + 5'-Deoxyadenosine + L-Methionine + Acceptor (R09394, EC 4.1.99.22). Catalysed by GTP 3',8-cyclase: moaA (AAFJ72_06480).
  (8S)-3',8-Cyclo-7,8-dihydroguanosine 5'-triphosphate => Precursor Z. (8S)-3',8-Cyclo-7,8-dihydroguanosine 5'-triphosphate + H2O <=> Precursor Z + Diphosphate (R11372, EC 4.6.1.17). Catalysed by cyclic pyranopterin monophosphate synthase: moaC (AAFJ72_15670).
  7,8-Dihydroneopterin => 7,8-Dihydroxanthopterin. 7,8-Dihydroneopterin + Oxygen <=> 7,8-Dihydroxanthopterin + Formate + Glycolaldehyde (R11037, EC 1.13.11.81). Catalysed by 7,8-dihydroneopterin aldolase/epimerase/oxygenase: folB.
  7,8-Dihydroneopterin <=> 7,8-Dihydromonapterin (R11073, EC 5.1.99.8). Catalysed by 7,8-dihydroneopterin aldolase/epimerase/oxygenase: folB.
  4-Amino-4-deoxychorismate => 4-Aminobenzoate. 4-Amino-4-deoxychorismate <=> 4-Aminobenzoate + Pyruvate (R05553, EC 4.1.3.38). Catalysed by 4-amino-4-deoxychorismate lyase: pabC (AAFJ72_01060).
  Chorismate => 4-Amino-4-deoxychorismate. Chorismate + 2 L-Glutamine + H2O <=> 4-Amino-4-deoxychorismate + 2 L-Glutamate + Ammonia (R12939, EC 2.6.1.123). Catalysed by 4-amino-4-deoxychorismate synthase (2-amino-4-deoxychorismate-forming) component II: pabA (AAFJ72_01005); 4-amino-4-deoxychorismate synthase (2-amino-4-deoxychorismate-forming) component I: trpE (AAFJ72_01000).

The pathway described above: Folate biosynthesis - Brevibacillus gelatini
KEGG pathway bgel00790
Class: Metabolism > Metabolism of cofactors and vitamins

[Modules complete in this genome]
  PreQ1 biosynthesis, GTP => 7-Aminomethyl-7-deazaguanine (M00988)
